One subsystem of EMBL GEMs Inquilinus limosus, a genome-scale metabolic model of Inquilinus limosus: 187 reactions and 8 genes.
The model file names no subsystems; reactions are grouped by the subsystem or pathway that their identifiers have in BiGG, VMH, KEGG or MetaCyc, so a group may be only a fragment of its pathway.

reaction | equation | compartment | EC | gene rule | PMID
(R)-Propane-1,2-diol transport via diffusion (extracellular to periplasm) | (R)-Propane-1,2-diol [extracellular space] ⇌ (R)-Propane-1,2-diol [periplasm] | several | - | WP_088149453.1 | -
23cAMP transport via diffusion (extracellular to periplasm) | 2',3'-Cyclic AMP [extracellular space] ⇌ 2',3'-Cyclic AMP [periplasm] | several | - | WP_088149453.1 | -
23cCMP transport via diffusion (extracellular to periplasm) | 2',3'-Cyclic CMP [extracellular space] ⇌ 2',3'-Cyclic CMP [periplasm] | several | - | WP_088149453.1 | -
23cGMP transport via diffusion (extracellular to periplasm) | 2',3'-Cyclic GMP [extracellular space] ⇌ 2',3'-Cyclic GMP [periplasm] | several | - | WP_088149453.1 | -
23cUMP transport via diffusion (extracellular to periplasm) | 2',3'-Cyclic UMP [extracellular space] ⇌ 2',3'-Cyclic UMP [periplasm] | several | - | WP_088149453.1 | -
D Glycerate 2 phosphate transport via diffusion extracellular to periplasm | D-Glycerate 2-phosphate [extracellular space] ⇌ D-Glycerate 2-phosphate [periplasm] | several | - | WP_088149453.1 or WP_088151041.1 | -
3AMP transport via diffusion (extracellular to periplasm) | 3'-AMP [extracellular space] ⇌ 3'-AMP [periplasm] | several | - | WP_088149453.1 | -
3CMP transport via diffusion (extracellular to periplasm) | 3'-cmp [extracellular space] ⇌ 3'-cmp [periplasm] | several | - | WP_088149453.1 | -
3GMP transport via diffusion (extracellular to periplasm) | 3'-GMP [extracellular space] ⇌ 3'-GMP [periplasm] | several | - | WP_088149453.1 | -
3 hydroxyphenylacetic acid transport via diffusion extracellular to periplasm | 3 Hydroxyphenylacetic acid [extracellular space] ⇌ 3 Hydroxyphenylacetic acid [periplasm] | several | - | WP_088149453.1 or WP_088151041.1 or WP_088155849.1 | -
3-hydroxypropionate transport via diffusion (extracellular to periplasm) | 3-Hydroxypropanoate [extracellular space] ⇌ 3-Hydroxypropanoate [periplasm] | several | - | WP_088149453.1 | -
LalaDgluMdap (tripeptide) transport via diffusion (extracellular to periplasm) | L-alanine-D-glutamate-meso-2,6-diaminoheptanedioate [extracellular space] ⇌ L-alanine-D-glutamate-meso-2,6-diaminoheptanedioate [periplasm] | several | - | WP_088149453.1 | -
3 Phospho D glycerate transport via diffusion extracellular to periplasm | 3-Phospho-D-glycerate [extracellular space] ⇌ 3-Phospho-D-glycerate [periplasm] | several | - | WP_088149453.1 or WP_088151041.1 | -
3UMP transport via diffusion (extracellular to periplasm) | 3'-UMP [extracellular space] ⇌ 3'-UMP [periplasm] | several | - | WP_088149453.1 | -
4-hydroxyphenylacetaldehyde transport via diffusion (extracellular to periplasm) | 4-Hydroxyphenylacetaldehyde [extracellular space] ⇌ 4-Hydroxyphenylacetaldehyde [periplasm] | several | - | WP_088149453.1 | -
LalaDgluMdapDala (pentapeptide) transport via diffusion (extracellular to periplasm) | L-alanine-D-glutamate-meso-2,6-diaminoheptanedioate-D-alanine [extracellular space] ⇌ L-alanine-D-glutamate-meso-2,6-diaminoheptanedioate-D-alanine [periplasm] | several | - | WP_088149453.1 | -
4-aminobutyrate transport via diffusion (extracellular to periplasm) | 4-Aminobutanoate [extracellular space] ⇌ 4-Aminobutanoate [periplasm] | several | - | WP_088149453.1 | -
Acetaldehyde transport via diffusion (extracellular to periplasm) | Acetaldehyde [extracellular space] ⇌ Acetaldehyde [periplasm] | several | - | WP_088149453.1 | -
Cisaconitat transport via diffusion extracellular to periplasm | Cis-Aconitate [extracellular space] ⇌ Cis-Aconitate [periplasm] | several | - | WP_088149453.1 or WP_088151041.1 | -
O-Acetyl-L-serine transport via diffusion (extracellular to periplasm) | O-Acetyl-L-serine [extracellular space] ⇌ O-Acetyl-L-serine [periplasm] | several | - | WP_088149453.1 | -
Acetate transport via diffusion (extracellular to periplasm) | Acetate [extracellular space] ⇌ Acetate [periplasm] | several | - | WP_088149453.1 or WP_088149928.1 | -
Adenine transport via diffusion (extracellular to periplasm) | Adenine [extracellular space] ⇌ Adenine [periplasm] | several | - | WP_088149453.1 | -
Agmatine transport via diffusion (extracellular to periplasm) | Agmatine [extracellular space] ⇌ Agmatine [periplasm] | several | - | WP_088149453.1 | -
Alpha-ketoglutarate transport via diffusion (extracellular to periplasm) | 2-Oxoglutarate [extracellular space] ⇌ 2-Oxoglutarate [periplasm] | several | - | WP_088149453.1 | -
D-alanyl-D-alanine (DalaDala) transport via diffusion (extracellular to periplasm) | D-Alanyl-D-alanine [extracellular space] ⇌ D-Alanyl-D-alanine [periplasm] | several | - | WP_088149453.1 | -
L-alanine transport via diffusion (extracellular to periplasm) | L-Alanine [extracellular space] ⇌ L-Alanine [periplasm] | several | - | WP_088149453.1 | -
GlcNAc-anhMurNAc transport via diffusion (extracellular to periplasm) | N-Acetyl-D-glucosamine(anhydrous)N-Acetylmuramic acid [extracellular space] ⇌ N-Acetyl-D-glucosamine(anhydrous)N-Acetylmuramic acid [periplasm] | several | - | WP_088149453.1 | -
L-arabinose transport via diffusion (extracellular to periplasm) | L-Arabinose [extracellular space] ⇌ L-Arabinose [periplasm] | several | - | WP_088149453.1 | -
L-arginine transport via diffusion (extracellular to periplasm) | L-Arginine [extracellular space] ⇌ L-Arginine [periplasm] | several | - | WP_088149453.1 | -
L-asparagine transport via diffusion (extracellular to periplasm) | L-Asparagine [extracellular space] ⇌ L-Asparagine [periplasm] | several | - | WP_088149453.1 | -
Arsenite transport via diffusion (extracellular to periplasm) | Arsenite [extracellular space] ⇌ Arsenite [periplasm] | several | - | WP_088149453.1 | -
L-aspartate transport via diffusion (extracellular to periplasm) | L-Aspartate [extracellular space] ⇌ L-Aspartate [periplasm] | several | - | WP_088149453.1 | -
Butanesulfonate transport via diffusion (extracellular to periplasm) | Butanesulfonate [extracellular space] ⇌ Butanesulfonate [periplasm] | several | - | WP_088149453.1 or WP_088149928.1 | -
Butyrate transport via diffusion (extracellular to periplasm) | Butyrate (n-C4:0) [extracellular space] ⇌ Butyrate (n-C4:0) [periplasm] | several | - | WP_088149453.1 or WP_088149928.1 | -
Calcium (Ca+2) transport via diffusion (extracellular to periplasm) | Calcium [extracellular space] ⇌ Calcium [periplasm] | several | 3.6.3.8 | WP_088149453.1 or WP_088149928.1 | -
Cadmium (Cd+2) transport via diffusion (extracellular to periplasm) | Cadmium [extracellular space] ⇌ Cadmium [periplasm] | several | - | WP_088149453.1 or WP_088149928.1 | -
L-Cysteinylglycine transport via diffusion (extracellular to periplasm) | Cys-Gly [extracellular space] ⇌ Cys-Gly [periplasm] | several | - | WP_088149453.1 | -
Choline transport via diffusion (extracellular to periplasm) | Choline [extracellular space] ⇌ Choline [periplasm] | several | - | WP_088149453.1 | -
Chitobiose transport via diffusion (extracellular to periplasm) | N,N'-diacetylchitobiose [extracellular space] ⇌ N,N'-diacetylchitobiose [periplasm] | several | - | WP_088149453.1 | -
Citrate transport via diffusion (extracellular to periplasm) | Citrate [extracellular space] ⇌ Citrate [periplasm] | several | - | WP_088149453.1 | -
Cellobiose transport transport via diffusion extracellular to periplasm | Cellobiose [extracellular space] ⇌ Cellobiose [periplasm] | several | - | WP_088149453.1 or WP_088151041.1 or WP_088155849.1 | -
Cellobiose transport via permease | Cellobiose [periplasm] → Cellobiose [cytosol] | several | - | - | -
Chloride (Cl-1) transport via diffusion (extracellular to periplasm) | Chloride [extracellular space] ⇌ Chloride [periplasm] | several | - | WP_088149453.1 or WP_088149928.1 | -
Chloramphenicol transport via diffusion (extracellular to periplasm) | Chloramphenicol [extracellular space] ⇌ Chloramphenicol [periplasm] | several | - | WP_088149453.1 | -
CO2 transport via diffusion (extracellular to periplasm) | CO2 [extracellular space] ⇌ CO2 [periplasm] | several | - | WP_088149453.1 or WP_088149928.1 | -
Cobalt (Co+2) transport via diffusion (extracellular to periplasm) | Co2+ [extracellular space] ⇌ Co2+ [periplasm] | several | - | WP_088149453.1 or WP_088149928.1 | -
L-carnitine transport via diffusion (extracellular to periplasm) | L-Carnitine [extracellular space] ⇌ L-Carnitine [periplasm] | several | - | WP_088149453.1 | -
Copper (Cu+2) transport via diffusion (extracellular to periplasm) | Cu2+ [extracellular space] ⇌ Cu2+ [periplasm] | several | - | WP_088149453.1 or WP_088149928.1 | -
Copper (Cu+1) transport via diffusion (extracellular to periplasm) | Cu+ [extracellular space] ⇌ Cu+ [periplasm] | several | - | WP_088149453.1 or WP_088149928.1 | -
Cyanate transport via diffusion (extracellular to periplasm) | Cyanate [extracellular space] ⇌ Cyanate [periplasm] | several | - | WP_088149453.1 | -
D-cysteine transport via diffusion (extracellular to periplasm) | D-Cysteine [extracellular space] ⇌ D-Cysteine [periplasm] | several | - | WP_088149453.1 | -
L-cysteine transport via diffusion (extracellular to periplasm) | L-Cysteine [extracellular space] ⇌ L-Cysteine [periplasm] | several | - | WP_088149453.1 | -
Cytidine transport via diffusion (extracellular to periplasm) | Cytidine [extracellular space] ⇌ Cytidine [periplasm] | several | - | WP_088149453.1 | -
D-Alanine transport via diffusion (extracellular to periplasm) | D-Alanine [extracellular space] ⇌ D-Alanine [periplasm] | several | - | WP_088149453.1 | -
D-arabinose transport via diffusion (extracellular to periplasm) | D Arabinose [extracellular space] ⇌ D Arabinose [periplasm] | several | - | WP_088149453.1 or WP_088151041.1 or WP_088155849.1 | -
Decanoate transport via diffusion (extracellular to periplasm) | Decanoate (n-C10:0) [extracellular space] ⇌ Decanoate (n-C10:0) [periplasm] | several | - | WP_088149453.1 | -
Dimethyl sulfoxide transport via diffusion (extracellular to periplasm) | Dimethyl sulfoxide [extracellular space] ⇌ Dimethyl sulfoxide [periplasm] | several | - | WP_088149453.1 | -
Dimethyl sulfide transport via diffusion (extracellular to periplasm) | Dimethyl sulfide [extracellular space] ⇌ Dimethyl sulfide [periplasm] | several | - | WP_088149453.1 | -
Doxorubicin transport via diffusion (extracellular to periplasm) | Doxorubicin [extracellular space] ⇌ Doxorubicin [periplasm] | several | - | WP_088149453.1 | -
Deoxyribose transport via diffusion extracellular to periplasm | Deoxyribose [extracellular space] ⇌ Deoxyribose [periplasm] | several | - | WP_088149453.1 or WP_088151041.1 | -
Ethanesulfonate transport via diffusion (extracellular to periplasm) | Ethanesulfonate [extracellular space] ⇌ Ethanesulfonate [periplasm] | several | - | WP_088149453.1 or WP_088149928.1 | -
Ethanol transport via diffusion (extracellular to periplasm) | Ethanol [extracellular space] ⇌ Ethanol [periplasm] | several | - | WP_088149453.1 or WP_088149928.1 | -
Formaldehyde transport via diffusion (extracellular to periplasm) | Formaldehyde [extracellular space] ⇌ Formaldehyde [periplasm] | several | - | WP_088149453.1 | -
Iron (II) transport via diffusion (extracellular to periplasm) | Fe2+ [extracellular space] ⇌ Fe2+ [periplasm] | several | - | WP_088149453.1 or WP_088149928.1 | -
Iron (III) transport via diffusion (extracellular to periplasm) | Fe3+ [extracellular space] ⇌ Fe3+ [periplasm] | several | - | WP_088149453.1 or WP_088149928.1 | -
Formamide transport via diffusion extracellular to periplasm | Formamide [extracellular space] ⇌ Formamide [periplasm] | several | - | WP_088149453.1 or WP_088151041.1 | -
Formate transport via diffusion (extracellular to periplasm) | Formate [extracellular space] ⇌ Formate [periplasm] | several | - | WP_088149453.1 or WP_088149928.1 | -
D-fructose transport via diffusion (extracellular to periplasm) | D-Fructose [extracellular space] ⇌ D-Fructose [periplasm] | several | - | WP_088149453.1 | -
L-fucose transport via diffusion (extracellular to periplasm) | L-Fucose [extracellular space] ⇌ L-Fucose [periplasm] | several | - | WP_088149453.1 | -
Fumarate transport via diffusion (extracellular to periplasm) | Fumarate [extracellular space] ⇌ Fumarate [periplasm] | several | - | WP_088149453.1 | -
Fusidic acid transport via diffusion (extracellular to periplasm) | Fusidic acid [extracellular space] ⇌ Fusidic acid [periplasm] | several | - | WP_088149453.1 | -
Glycero-3-phosphocholine transport via diffusion (extracellular to periplasm) | Sn-Glycero-3-phosphocholine [extracellular space] ⇌ Sn-Glycero-3-phosphocholine [periplasm] | several | - | WP_088149453.1 | -
Glycero-3-phosphoethanolamine transport via diffusion (extracellular to periplasm) | Sn-Glycero-3-phosphoethanolamine [extracellular space] ⇌ Sn-Glycero-3-phosphoethanolamine [periplasm] | several | - | WP_088149453.1 | -
Glycerophoglycerol transport via diffusion (extracellular to periplasm) | Glycerophosphoglycerol [extracellular space] ⇌ Glycerophosphoglycerol [periplasm] | several | - | WP_088149453.1 | -
Glycero-3-phospho-1-inositol transport via diffusion (extracellular to periplasm) | Sn-Glycero-3-phospho-1-inositol [extracellular space] ⇌ Sn-Glycero-3-phospho-1-inositol [periplasm] | several | - | WP_088149453.1 | -
Glycerophosphserine transport via diffusion (extracellular to periplasm) | Glycerophosphoserine [extracellular space] ⇌ Glycerophosphoserine [periplasm] | several | - | WP_088149453.1 | -
Beta D-galactose transport via diffusion (extracellular to periplasm) | Beta D-Galactose [extracellular space] ⇌ Beta D-Galactose [periplasm] | several | - | WP_088149453.1 | -
L-galactonate transport via diffusion (extracellular to periplasm) | L-Galactonate [extracellular space] ⇌ L-Galactonate [periplasm] | several | - | WP_088149453.1 | -
D-galactarte transport via diffusion (extracellular to periplasm) | D-Galactarate [extracellular space] ⇌ D-Galactarate [periplasm] | several | - | WP_088149453.1 | -
D-galactose transport via diffusion (extracellular to periplasm) | D-Galactose [extracellular space] ⇌ D-Galactose [periplasm] | several | - | WP_088149453.1 | -
Galactitol transport via diffusion (extracellular to periplasm) | Galactitol [extracellular space] ⇌ Galactitol [periplasm] | several | - | WP_088149453.1 | -
GDP transport via diffusion (extracellular to periplasm) | GDP [extracellular space] ⇌ GDP [periplasm] | several | - | WP_088149453.1 | -
D-gluconate transport via diffusion (extracellular to periplasm) | D-Gluconate [extracellular space] ⇌ D-Gluconate [periplasm] | several | - | WP_088149453.1 | -
D-glucarate transport via diffusion (extracellular to periplasm) | D-Glucarate [extracellular space] ⇌ D-Glucarate [periplasm] | several | - | WP_088149453.1 | -
Glucose transport via diffusion (extracellular to periplasm) | D-Glucose [extracellular space] ⇌ D-Glucose [periplasm] | several | - | WP_088149453.1 or WP_088152789.1 | -
D-glucuronat transport via diffusion (extracellular to periplasm) | D-Glucuronate [extracellular space] ⇌ D-Glucuronate [periplasm] | several | - | WP_088149453.1 or WP_088149928.1 | -
L-glutamine transport via diffusion (extracellular to periplasm) | L-Glutamine [extracellular space] ⇌ L-Glutamine [periplasm] | several | - | WP_088149453.1 | -
L-glutamate transport via diffusion (extracellular to periplasm) | L-Glutamate [extracellular space] ⇌ L-Glutamate [periplasm] | several | - | WP_088149453.1 | -
Glycine betaine transport via diffusion (extracellular to periplasm) | Glycine betaine [extracellular space] ⇌ Glycine betaine [periplasm] | several | - | WP_088149453.1 | -
Glycerol-2-phosphate transport via diffusion (extracellular to periplasm) | Glycerol 2-phosphate [extracellular space] ⇌ Glycerol 2-phosphate [periplasm] | several | - | WP_088149453.1 | -
Glycerol-3-phosphate transport via diffusion (extracellular to periplasm) | Glycerol 3-phosphate [extracellular space] ⇌ Glycerol 3-phosphate [periplasm] | several | - | WP_088149453.1 | -
D-glycerate transport via diffusion (extracellular to periplasm) | (R)-Glycerate [extracellular space] ⇌ (R)-Glycerate [periplasm] | several | - | WP_088149453.1 | -
Glycolate transport via diffusion (extracellular to periplasm) | Glycolate [extracellular space] ⇌ Glycolate [periplasm] | several | - | WP_088149453.1 | -
Glycerol transport via diffusion (extracellular to periplasm) | Glycerol [extracellular space] ⇌ Glycerol [periplasm] | several | - | WP_088149453.1 or WP_088149928.1 or WP_088152789.1 | -
Glycine transport via diffusion (extracellular to periplasm) | Glycine [extracellular space] ⇌ Glycine [periplasm] | several | - | WP_088149453.1 | -
Guanosine transport via diffusion (extracellular to periplasm) | Guanosine [extracellular space] ⇌ Guanosine [periplasm] | several | - | WP_088149453.1 | -
Glutathione transport via diffusion (extracellular to periplasm) | Reduced glutathione [extracellular space] ⇌ Reduced glutathione [periplasm] | several | - | WP_088149453.1 | -
GTP transport via diffusion (extracellular to periplasm) | GTP [extracellular space] ⇌ GTP [periplasm] | several | - | WP_088149453.1 | -
Hydrogen peroxide transport via diffusion (external) | Hydrogen peroxide [extracellular space] ⇌ Hydrogen peroxide [periplasm] | several | - | WP_088149453.1 | -
H2O transport via diffusion (extracellular to periplasm) | H2O [extracellular space] ⇌ H2O [periplasm] | several | - | WP_088149453.1 or WP_088149928.1 or WP_088150600.1 or WP_088151240.1 or WP_088152528.1 (can also be spontaneous) | -
H2s transport via diffusion (extracellular to periplasm) | Hydrogen sulfide [extracellular space] ⇌ Hydrogen sulfide [periplasm] | several | - | WP_088149453.1 | -
Hydrogen transport via diffusion (extracellular to periplasm) | H2 [extracellular space] ⇌ H2 [periplasm] | several | - | WP_088149453.1 or WP_088149928.1 | -
3-hydroxycinnamic acid transport via diffusion (extracellular to periplasm) | 3-hydroxycinnamic acid [extracellular space] ⇌ 3-hydroxycinnamic acid [periplasm] | several | - | WP_088149453.1 | -
Mercury (Hg+2) transport via diffusion (extracellular to periplasm) | Hg2+ [extracellular space] ⇌ Hg2+ [periplasm] | several | - | WP_088149453.1 | -
L-histidine transport via diffusion (extracellular to periplasm) | L-Histidine [extracellular space] ⇌ L-Histidine [periplasm] | several | - | WP_088149453.1 | -
L-homoserine transport via diffusion (extracellular to periplasm) | L-Homoserine [extracellular space] ⇌ L-Homoserine [periplasm] | several | - | WP_088149453.1 | -
3-(3-hydroxyphenyl)propionate transport via diffusion (extracellular to periplasm) | 3-(3-hydroxy-phenyl)propionate [extracellular space] ⇌ 3-(3-hydroxy-phenyl)propionate [periplasm] | several | - | WP_088149453.1 | -
Proton transport via diffusion (extracellular to periplasm) | H+ [extracellular space] ⇌ H+ [periplasm] | several | - | WP_088149453.1 or WP_088149928.1 | -
Hexanoate transport via diffusion (extracellular to periplasm) | Hexanoate (n-C6:0) [extracellular space] ⇌ Hexanoate (n-C6:0) [periplasm] | several | - | WP_088149453.1 | -
Hypoxanthine transport via diffusion (extracellular to periplasm) | Hypoxanthine [extracellular space] ⇌ Hypoxanthine [periplasm] | several | - | WP_088149453.1 or WP_088149928.1 | -
Citrate transport via diffusion extracellular to periplasm | Isocitrate [extracellular space] ⇌ Isocitrate [periplasm] | several | - | WP_088149453.1 or WP_088151041.1 | -
L-isoleucine transport via diffusion (extracellular to periplasm) | L-Isoleucine [extracellular space] ⇌ L-Isoleucine [periplasm] | several | - | WP_088149453.1 or WP_088149928.1 | -
Indole transport via diffusion (extracellular to periplasm) | Indole [extracellular space] ⇌ Indole [periplasm] | several | - | WP_088149453.1 | -
Inositol transport via diffusion (extracellular to periplasm) | Myo-Inositol [extracellular space] ⇌ Myo-Inositol [periplasm] | several | - | WP_088149453.1 | -
Isethionate transport via diffusion (extracellular to periplasm) | Isethionic acid [extracellular space] ⇌ Isethionic acid [periplasm] | several | - | WP_088149453.1 or WP_088149928.1 | -
Potassium transport via diffusion (extracellular to periplasm) | Potassium [extracellular space] ⇌ Potassium [periplasm] | several | - | WP_088149453.1 or WP_088149928.1 | -
Lactose transport via diffusion (extracellular to periplasm) | Lactose [extracellular space] ⇌ Lactose [periplasm] | several | - | WP_088149453.1 | -
L-leucine transport via diffusion (extracellular to periplasm) | L-Leucine [extracellular space] ⇌ L-Leucine [periplasm] | several | - | WP_088149453.1 or WP_088149928.1 | -
L-lysine transport via diffusion (extracellular to periplasm) | L-Lysine [extracellular space] ⇌ L-Lysine [periplasm] | several | - | WP_088149453.1 or WP_088149928.1 | -
D-Malate transport via diffusion (extracellular to periplasm) | D-Malate [extracellular space] ⇌ D-Malate [periplasm] | several | - | WP_088149453.1 | -
Malate transport via diffusion (extracellular to periplasm) | L-Malate [extracellular space] ⇌ L-Malate [periplasm] | several | - | WP_088149453.1 | -
Melibiose transport via diffusion (extracellular to periplasm) | Melibiose [extracellular space] ⇌ Melibiose [periplasm] | several | - | WP_088149453.1 | -
Methanol transport via diffusion (extracellular to periplasm) | Methanol [extracellular space] ⇌ Methanol [periplasm] | several | - | WP_088149453.1 or WP_088149928.1 | -
L-methionine transport via diffusion (extracellular to periplasm) | L-Methionine [extracellular space] ⇌ L-Methionine [periplasm] | several | - | WP_088149453.1 | -
Magnesium (Mg+2) transport via diffusion (extracellular to periplasm) | Magnesium [extracellular space] ⇌ Magnesium [periplasm] | several | - | WP_088149453.1 or WP_088149928.1 | -
Minocycline transport via diffusion (extracellular to periplasm) | Minocycline [extracellular space] ⇌ Minocycline [periplasm] | several | - | WP_088149453.1 | -
Manganese (Mn+2) transport via diffusion (extracellular to periplasm) | Mn2+ [extracellular space] ⇌ Mn2+ [periplasm] | several | - | WP_088149453.1 or WP_088149928.1 | -
Molybdate transport via diffusion (extracellular to periplasm) | Molybdate [extracellular space] ⇌ Molybdate [periplasm] | several | - | WP_088149453.1 or WP_088149928.1 | -
Methanesulfonate transport via diffusion (extracellular to periplasm) | Methanesulfonate [extracellular space] ⇌ Methanesulfonate [periplasm] | several | - | WP_088149453.1 or WP_088149928.1 | -
Nitrious oxide transport via diffusion (extracellular to periplasm) | Nitrous oxide [extracellular space] ⇌ Nitrous oxide [periplasm] | several | - | WP_088149453.1 | -
Sodium transport via diffusion (extracellular to periplasm) | Sodium [extracellular space] ⇌ Sodium [periplasm] | several | - | WP_088149453.1 or WP_088149928.1 | -
Ammonia transport via diffusion (extracellular to periplasm) | Ammonium [extracellular space] ⇌ Ammonium [periplasm] | several | - | WP_088149453.1 or WP_088149928.1 (can also be spontaneous) | -
Nickel transport via diffusion (extracellular to periplasm) | Nickel [extracellular space] ⇌ Nickel [periplasm] | several | - | WP_088149453.1 or WP_088149928.1 | -
NMN transport via diffusion (extracellular to periplasm) | NMN [extracellular space] ⇌ NMN [periplasm] | several | - | WP_088149453.1 | -
Nitrite transport via diffusion (extracellular to periplasm) | Nitrite [extracellular space] ⇌ Nitrite [periplasm] | several | - | WP_088149453.1 or WP_088149928.1 | -
Nitrate transport via diffusion (extracellular to periplasm) | Nitrate [extracellular space] ⇌ Nitrate [periplasm] | several | - | WP_088149453.1 or WP_088149928.1 | -
Nitric oxide transport via diffusion (extracellular to periplasm) | Nitric oxide [extracellular space] ⇌ Nitric oxide [periplasm] | several | - | WP_088149453.1 | -
Oxygen transport via diffusion (extracellular to periplasm) | O2 [extracellular space] ⇌ O2 [periplasm] | several | - | WP_088149453.1 | -
Oxaloacetate transport via diffusion extracellular to periplasm | Oxaloacetate [extracellular space] ⇌ Oxaloacetate [periplasm] | several | 5.3.2.2 | WP_088149453.1 or WP_088151041.1 | -
Octanoate transport via diffusion (extracellular to periplasm) | Octanoate (n-C8:0) [extracellular space] ⇌ Octanoate (n-C8:0) [periplasm] | several | - | WP_088149453.1 | -
Ornithine transport via diffusion (extracellular to periplasm) | Ornithine [extracellular space] ⇌ Ornithine [periplasm] | several | - | WP_088149453.1 | -
Orotate transport via diffusion (extracellular to periplasm) | Orotate [extracellular space] ⇌ Orotate [periplasm] | several | - | WP_088149453.1 | -
Phenethylacetaldehyde transport via diffusion (extracellular to periplasm) | Phenylacetaldehyde [extracellular space] ⇌ Phenylacetaldehyde [periplasm] | several | - | WP_088149453.1 | -
L-phenylalanine transport via diffusion (extracellular to periplasm) | L-Phenylalanine [extracellular space] ⇌ L-Phenylalanine [periplasm] | several | - | WP_088149453.1 | -
Phosphate transport via diffusion (extracellular to periplasm) | Phosphate [extracellular space] ⇌ Phosphate [periplasm] | several | - | WP_088149453.1 or WP_088149928.1 | -
Propionate transport via diffusion | Propionate (n-C3:0) [extracellular space] ⇌ Propionate (n-C3:0) [periplasm] | several | - | WP_088149453.1 or WP_088149928.1 | -
3-phenylpropionate transport via diffusion (extracellular to periplasm) | Phenylpropanoate [extracellular space] ⇌ Phenylpropanoate [periplasm] | several | - | WP_088149453.1 | -
L-Prolinylglycine transport via diffusion (extracellular to periplasm) | L-Prolinylglycine [extracellular space] ⇌ L-Prolinylglycine [periplasm] | several | - | WP_088149453.1 | -
L-proline transport via diffusion (extracellular to periplasm) | L-Proline [extracellular space] ⇌ L-Proline [periplasm] | several | - | WP_088149453.1 | -
Putrescine transport via diffusion (extracellular to periplasm) | Putrescine [extracellular space] ⇌ Putrescine [periplasm] | several | - | WP_088149453.1 | -
Pyridoxamine transport via diffusion (extracellular) | Pyridoxamine [extracellular space] ⇌ Pyridoxamine [periplasm] | several | - | WP_088149453.1 | -
Pyridoxine transport via diffusion (extracellular) | Pyridoxine [extracellular space] ⇌ Pyridoxine [periplasm] | several | - | WP_088149453.1 | -
Pyruvate transport via diffusion (extracellular to periplasm) | Pyruvate [extracellular space] ⇌ Pyruvate [periplasm] | several | - | WP_088149453.1 or WP_088149928.1 | -
Quinate transport via diffusion (extracellular to periplasm) | Quinate [extracellular space] ⇌ Quinate [periplasm] | several | - | WP_088149453.1 | -
Raffinose transport transport via diffusion extracellular to periplasm | Raffinose [extracellular space] ⇌ Raffinose [periplasm] | several | - | WP_088149453.1 or WP_088151041.1 or WP_088155849.1 | -
Ribose transport via diffusion (extracellular to periplasm) | D-Ribose [extracellular space] ⇌ D-Ribose [periplasm] | several | - | WP_088149453.1 | -
D-sorbitol transport via diffusion (extracellular to periplasm) | D-Sorbitol [extracellular space] ⇌ D-Sorbitol [periplasm] | several | - | WP_088149453.1 | -
L-serine transport via diffusion (extracellular to periplasm) | L-Serine [extracellular space] ⇌ L-Serine [periplasm] | several | - | WP_088149453.1 | -
Shikimate transport via diffusion (extracellular to periplasm) | Shikimate [extracellular space] ⇌ Shikimate [periplasm] | several | - | WP_088149453.1 | -
Sulfite transport via diffusion (extracellular to periplasm) | Sulfite [extracellular space] ⇌ Sulfite [periplasm] | several | - | WP_088149453.1 or WP_088149928.1 | -
Sulfate transport via diffusion (extracellular to periplasm) | Sulfate [extracellular space] ⇌ Sulfate [periplasm] | several | - | WP_088149453.1 or WP_088149928.1 | -
Spermidine transport via diffusion (extracellular to periplasm) | Spermidine [extracellular space] ⇌ Spermidine [periplasm] | several | - | WP_088149453.1 | -
Succinate transport via diffusion (extracellular to periplasm) | Succinate [extracellular space] ⇌ Succinate [periplasm] | several | - | WP_088149453.1 | -
Sucrose transport transport via diffusion (extracellular to periplasm) | Sucrose [extracellular space] ⇌ Sucrose [periplasm] | several | - | WP_088149453.1 | -
Sucrose transport via permease | Sucrose [periplasm] → Sucrose [cytosol] | several | - | - | -
Sulfoaceate transport via diffusion (extracellular to periplasm) | Sulfoacetate [extracellular space] ⇌ Sulfoacetate [periplasm] | several | - | WP_088149453.1 or WP_088149928.1 | -
D-tartrate transport via diffusion (extracellular to periplasm) | D-tartrate [extracellular space] ⇌ D-tartrate [periplasm] | several | - | WP_088149453.1 | -
Taurine transport via diffusion (extracellular to periplasm) | Taurine [extracellular space] ⇌ Taurine [periplasm] | several | - | WP_088149453.1 or WP_088149928.1 | -
Tetrathionate transport via diffusion extracellular to periplasm | Tetrathionate [extracellular space] ⇌ Tetrathionate [periplasm] | several | - | WP_088149453.1 or WP_088151041.1 | -
Thymidine transport via diffusion (extracellular to periplasm) | Thymidine [extracellular space] ⇌ Thymidine [periplasm] | several | - | WP_088149453.1 | -
Thiamine transport via diffusion (extracellular to periplasm) | Thiamin [extracellular space] ⇌ Thiamin [periplasm] | several | - | WP_088149453.1 | -
L-threonine transport via diffusion (extracellular to periplasm) | L-Threonine [extracellular space] ⇌ L-Threonine [periplasm] | several | - | WP_088149453.1 | -
Trimethylamine N-oxide transport via diffusion (extracellular to periplasm) | Trimethylamine N-oxide [extracellular space] ⇌ Trimethylamine N-oxide [periplasm] | several | - | WP_088149453.1 | -
Trimethylamine transport via diffusion (extracellular to periplasm) | Trimethylamine [extracellular space] ⇌ Trimethylamine [periplasm] | several | - | WP_088149453.1 | -
Trehalose transport via diffusion (extracellular to periplasm) | Trehalose [extracellular space] ⇌ Trehalose [periplasm] | several | - | WP_088149453.1 | -
L-tryptophan transport via diffusion (extracellular to periplasm) | L-Tryptophan [extracellular space] ⇌ L-Tryptophan [periplasm] | several | - | WP_088149453.1 | -
Thiosulfate transport via diffusion (extracellular to periplasm) | Thiosulfate [extracellular space] ⇌ Thiosulfate [periplasm] | several | - | WP_088149453.1 or WP_088149928.1 | -
Tetracycline transport via diffusion (extracellular to periplasm) | Tetracycline [extracellular space] ⇌ Tetracycline [periplasm] | several | - | WP_088149453.1 | -
Tyramine transport via diffusion (extracellular to periplasm) | Tyramine [extracellular space] ⇌ Tyramine [periplasm] | several | - | WP_088149453.1 | -
L-tyrosine transport via diffusion (extracellular to periplasm) | L-Tyrosine [extracellular space] ⇌ L-Tyrosine [periplasm] | several | - | WP_088149453.1 | -
Urea transport via diffusion (extracellular to periplasm) | Urea [extracellular space] ⇌ Urea [periplasm] | several | - | WP_088149453.1 | -
L-valine transport via diffusion (extracellular to periplasm) | L-Valine [extracellular space] ⇌ L-Valine [periplasm] | several | - | WP_088149453.1 or WP_088149928.1 | -
Xanthine transport via diffusion (extracellular to periplasm) | Xanthine [extracellular space] ⇌ Xanthine [periplasm] | several | - | WP_088149453.1 | -
Xanthosine transport via diffusion (extracellular to periplasm) | Xanthosine [extracellular space] ⇌ Xanthosine [periplasm] | several | - | WP_088149453.1 | -
D-xylose transport via diffusion (extracellular to periplasm) | D-Xylose [extracellular space] ⇌ D-Xylose [periplasm] | several | - | WP_088149453.1 | -
L-xylulose transport via diffusion (extracellular to periplasm) | L-Xylulose [extracellular space] ⇌ L-Xylulose [periplasm] | several | - | WP_088149453.1 | -
Zinc (Zn+2) transport via diffusion (extracellular to periplasm) | Zinc [extracellular space] ⇌ Zinc [periplasm] | several | - | WP_088149453.1 or WP_088149928.1 | -

Genes: WP_088149453.1, WP_088151041.1, WP_088155849.1, WP_088149928.1, WP_088152789.1, WP_088150600.1, WP_088151240.1, WP_088152528.1

Subsystem: Transport, Outer Membrane Porin